Phenylacetate degradation in Paraburkholderia tuberum

Class: Aromatic compound metabolism. Proteins placed by automatic annotation (unreviewed entries).

Member: phenylacetate--CoA ligase (EC 6.2.1.30). Genes: SAMN05445850_1175 (A0A1H1CAQ0)
  2-phenylacetate + ATP + CoA = phenylacetyl-CoA + AMP + diphosphate [RHEA:20956]
